Histidine metabolism in Meiothermus ruber DSM 1279
Subsystem of EMBL GEMs Meiothermus ruber DSM 1279, a genome-scale metabolic model of Meiothermus ruber DSM 1279. It holds 13 reactions and 15 genes.
The model file names no subsystems; reactions are grouped by the subsystem or pathway that their identifiers have in BiGG, VMH, KEGG or MetaCyc, so a group may be only a fragment of its pathway.

- Allantoate + H2O <-> (-)-Ureidoglycolate + Urea in the cytosol. Allantoate amidinohydrolase  reversible (EC 3.5.3.4), no gene assigned.
- 1-(5-Phosphoribosyl)-5-[(5-phosphoribosylamino)methylideneamino]imidazole-4-carboxamide <-> 5-[(5-phospho-1-deoxyribulos-1-ylamino)methylideneamino]-1-(5-phosphoribosyl)imidazole-4-carboxamide in the cytosol. 1-(5-phosphoribosyl)-5-[(5-phosphoribosylamino)methylideneamino)imidazole-4-carboxamide isomerase (EC 5.3.1.16), encoded by WP_013013135.1.
- L-Glutamine + 5-[(5-phospho-1-deoxyribulos-1-ylamino)methylideneamino]-1-(5-phosphoribosyl)imidazole-4-carboxamide -> 5-Amino-1-(5-Phospho-D-ribosyl)imidazole-4-carboxamide + D-erythro-1-(Imidazol-4-yl)glycerol 3-phosphate + L-Glutamate + H+ in the cytosol. Imidazole-glycerol-3-phosphate synthase (EC 4.1.3.-), encoded by WP_013013451.1 or WP_013013900.1 or (WP_013013451.1 and WP_013013900.1).
- D-erythro-1-(Imidazol-4-yl)glycerol 3-phosphate -> H2O + 3-(Imidazol-4-yl)-2-oxopropyl phosphate in the cytosol. Imidazoleglycerol-phosphate dehydratase (EC 4.2.1.19), encoded by WP_013013450.1.
- L-Glutamate + 3-(Imidazol-4-yl)-2-oxopropyl phosphate -> 2-Oxoglutarate + L-Histidinol phosphate in the cytosol. Histidinol-phosphate transaminase (EC 2.6.1.9), encoded by WP_013013449.1.
- H2O + L-Histidinol phosphate -> L-Histidinol + Phosphate in the cytosol. Histidinol-phosphatase (EC 3.1.3.15), encoded by WP_013012427.1 or WP_013014589.1.
- H2O + L-Histidinol + 2 NAD+ -> 3 H+ + L-Histidine + 2 NADH in the cytosol. Histidinol dehydrogenase (EC 1.1.1.23), encoded by WP_013013051.1.
- L-Histidine -> Ammonium + Urocanate in the cytosol. Histidase r (EC 4.3.1.3), encoded by WP_013014580.1.
- H2O + Urocanate -> 4-Imidazolone-5-propanoate in the cytosol. Urocanase (EC 4.2.1.49), encoded by WP_013014582.1.
- H2O + 4-Imidazolone-5-propanoate -> H+ + N-Formimidoyl-L-glutamate in the cytosol. Imidazolonepropionase (EC 3.5.2.7), encoded by WP_013014583.1.
- ATP + Alpha-D-Ribose 5-phosphate <-> AMP + H+ + 5-Phospho-alpha-D-ribose 1-diphosphate in the cytosol. Phosphoribosylpyrophosphate synthetase (EC 2.7.6.1), encoded by WP_013013336.1 or WP_013014531.1.
- ATP + 5-Phospho-alpha-D-ribose 1-diphosphate -> Diphosphate + 1-(5-Phosphoribosyl)-ATP in the cytosol. ATP phosphoribosyltransferase (EC 2.4.2.17), encoded by WP_013012493.1.
- H2O + 1-(5-Phosphoribosyl)-ATP -> H+ + Diphosphate + 1-(5-Phosphoribosyl)-AMP in the cytosol. Phosphoribosyl-ATP pyrophosphatase (EC 3.6.1.31), encoded by WP_013013901.1.